Glycogen biosynthesis in Roseospira goensis

Class: Glycan biosynthesis. Proteins placed by automatic annotation (unreviewed entries).

Member: glucose-1-phosphate adenylyltransferase (EC 2.7.7.27). Genes: glgC (GGD88_000568, A0A7W6RX96)
  alpha-D-glucose 1-phosphate + ATP + H(+) = ADP-alpha-D-glucose + diphosphate [RHEA:12120]
Member: starch synthase (EC 2.4.1.21). Genes: glgA (GGD88_000567, A0A7W6RX65)
  [(1->4)-alpha-D-glucosyl](n) + ADP-alpha-D-glucose = [(1->4)-alpha-D-glucosyl](n+1) + ADP + H(+) [RHEA:18189]
Other members. Genes: glgB (GGD88_002465, A0A7W6S0Q0)
